A KEGG organism pathway
Organism: Granulosicoccus antarcticus (Prokaryotes > Bacteria > other Gammaproteobacteria > Granulosicoccus)
Derived from the reference map by orthology, which does not show that the pathway is active here.

## Reactions
- L-Selenocysteine => L-Alanine + Hydrogen selenide. L-Selenocysteine + Reduced acceptor <=> Hydrogen selenide + L-Alanine + Acceptor (R03599, EC 4.4.1.16). Catalysed by cysteine desulfurase / selenocysteine lyase: sufS (IMCC3135_28700).
- Hydrogen selenide => Selenophosphoric acid. ATP + Hydrogen selenide + H2O <=> AMP + Selenophosphoric acid + Orthophosphate (R03595, EC 2.7.9.3). Catalysed by selenide, water dikinase: selD (IMCC3135_26920).
- Selenate => Adenylyl selenate. ATP + Selenate <=> Diphosphate + Adenylyl selenate (R04929, EC 2.7.7.4). Catalysed by bifunctional enzyme CysN/CysC: cysNC (IMCC3135_10255); sulfate adenylyltransferase subunit 2: cysD (IMCC3135_10260).
- Se-Methyl-L-selenocysteine => Methaneselenol. Se-Methyl-L-selenocysteine + H2O <=> Pyruvate + Ammonia + Methaneselenol (R09366, EC 4.4.1.1). Catalysed by cystathionine gamma-lyase: metB (IMCC3135_27080).
- L-Selenocysteine => L-Selenocystathionine. O-Phosphorylhomoserine + L-Selenocysteine <=> L-Selenocystathionine + Orthophosphate (R04944, EC 2.5.1.48). Catalysed by cystathionine gamma-synthase: mgl_1 (IMCC3135_10450), metC_2 (IMCC3135_28230).
- L-Selenocystathionine => Selenohomocysteine. L-Selenocystathionine + H2O <=> Selenohomocysteine + Ammonia + Pyruvate (R04941, EC 4.4.1.13). Catalysed by cysteine-S-conjugate beta-lyase: metC_1 (IMCC3135_15405); cysteine-S-conjugate beta-lyase: patB (IMCC3135_32530).
- Selenohomocysteine => L-Selenomethionine. Selenohomocysteine + 5-Methyltetrahydropteroyltri-L-glutamate <=> L-Selenomethionine + Tetrahydropteroyltri-L-glutamate (R09365, EC 2.1.1.13). Catalysed by 5-methyltetrahydrofolate--homocysteine methyltransferase: acsE (IMCC3135_27680), yitJ_2 (IMCC3135_27725), metH_2 (IMCC3135_29740).
- L-Selenomethionine => Methaneselenol. L-Selenomethionine + H2O <=> Methaneselenol + Ammonia + 2-Oxobutanoate (R04770, EC 4.4.1.1, 4.4.1.11). Catalysed by cystathionine gamma-lyase: metB; methionine-gamma-lyase: mdeA (IMCC3135_27095).
- L-Selenomethionine => Selenomethionyl-tRNA(Met). ATP + L-Selenomethionine + tRNA(Met) <=> AMP + Diphosphate + Selenomethionyl-tRNA(Met) (R04773, EC 6.1.1.10). Catalysed by methionyl-tRNA synthetase: metG (IMCC3135_01540).
- L-Selenocysteine => L-Selenocystathionine. O-Succinyl-L-homoserine + L-Selenocysteine <=> L-Selenocystathionine + Succinate (R04946, EC 2.5.1.48). Catalysed by cystathionine gamma-synthase: mgl_1, metC_2.
- Selenite => Hydrogen selenide. Hydrogen selenide + 3 NADP+ + 3 H2O <=> Selenite + 3 NADPH + 5 H+ (R03596, EC 1.8.1.9). Catalysed by thioredoxin reductase (NADPH): trxB_1 (IMCC3135_18095), trxB_2 (IMCC3135_25365).
- Methylselenic acid => Methaneselenol. 2 NADPH + 2 H+ + Methylselenic acid <=> 2 NADP+ + 2 H2O + Methaneselenol (R09372, EC 1.8.1.9). Catalysed by thioredoxin reductase (NADPH): trxB_1, trxB_2.

The pathway described above: Selenocompound metabolism - Granulosicoccus antarcticus
KEGG pathway gai00450
Class: Metabolism > Metabolism of other amino acids
